Protoporphyrin-IX biosynthesis in Berryella intestinalis

Class: Porphyrin-containing compound metabolism. Proteins placed by automatic annotation (unreviewed entries).

Sub-pathway: 5-aminolevulinate from L-glutamyl-tRNA(Glu)
Step 1 of 2: glutamyl-tRNA reductase (EC 1.2.1.70). Genes: hemA (JI75_04670, A0A0A8B3N3)
  (S)-4-amino-5-oxopentanoate + tRNA(Glu) + NADP(+) = L-glutamyl-tRNA(Glu) + NADPH + H(+) [RHEA:12344]
Step 2 of 2: glutamate-1-semialdehyde 2,1-aminomutase (EC 5.4.3.8). Genes: hemL (JI75_00865, A0A0A8B224)
  (S)-4-amino-5-oxopentanoate = 5-aminolevulinate [RHEA:14265]

Sub-pathway: coproporphyrinogen-III from 5-aminolevulinate
Step 1 of 4: porphobilinogen synthase (EC 4.2.1.24). Genes: JI75_00855 (A0A0A8B259)
  2 5-aminolevulinate = porphobilinogen + 2 H2O + H(+) [RHEA:24064]
